Organism: Pelagirhabdus alkalitolerans. Proteins placed by automatic annotation (unreviewed entries).

Sub-pathway: phenylpyruvate from prephenate
Step 1 of 1: prephenate dehydratase (EC 4.2.1.51). Genes: pheA (SAMN05421734_103162, A0A1G6HPT4)
  prephenate + H(+) = 3-phenylpyruvate + CO2 + H2O [RHEA:21648]

Pathway: L-phenylalanine biosynthesis (amino-acid biosynthesis) in Pelagirhabdus alkalitolerans.
